Anthocyanin biosynthesis (delphinidin 3-O-glucoside)

Organism: Triticum dicoccoides
Source: Plant Reactome R-TDI-1119514; GO: anthocyanin-containing compound metabolic process (GO:0046283)

Inferred computationally, by protein orthology, from the curated rice pathway; names of forms and residue numbers follow that pathway's proteins.

Parent pathway: Secondary metabolism

Steps:

Reaction 1: leucodelphinidin+O2+alpha-ketoglutarate->delphinidin+H2O+CO2+succinate
Inputs: leucodelphinidin + O2 + 2OG
Outputs: delphinidin + H2O + CO2 + SUCCA
Compartment: cytosol
Catalyst: Homologues of anthocyanidin dioxygenase (LOC_Os01g27490), dioxygenase activity
Where:
  leucodelphinidin = flavan-3,3',4,4',5,5',7-heptol
  2OG = 2-oxoglutarate(2-)
  SUCCA = succinate(2-)
  Homologues of anthocyanidin dioxygenase (LOC_Os01g27490) = any of TRIDC6AG004980, LOC119314263, LOC119368967, LOC119324987

Genes (4): LOC119314263, LOC119324987, LOC119368967, TRIDC6AG004980